# Protein modification > protein folding

Organism: Spirodela polyrhiza
Source: MapMan bin assignment (PLAZA 5.0)

Protein modification > protein folding > protein folding catalyst (Cyclophilin) (15):
- Spipo21G0005200
- Spipo22G0018500
- Spipo1G0024300
- Spipo19G0019100
- Spipo5G0050100
- Spipo1G0093400
- Spipo9G0059800
- Spipo1G0064300
- Spipo11G0041900
- Spipo0G0001800
- Spipo4G0015200
- Spipo14G0058700
- Spipo27G0006200
- Spipo0G0068900
- Spipo9G0020500

Protein modification > protein folding > protein folding catalyst (FKBP) (19):
- Spipo13G0030000
- Spipo13G0058100
- Spipo15G0008300
- Spipo15G0026100
- Spipo1G0053800
- Spipo1G0094900
- Spipo1G0106200
- Spipo23G0010300
- Spipo23G0015100
- Spipo2G0112800
- Spipo32G0008700
- Spipo4G0014500
- Spipo4G0088800
- Spipo5G0020900
- Spipo5G0027500
- Spipo7G0051000
- Spipo7G0051100
- Spipo9G0013300
- Spipo9G0067500

Protein modification > protein folding > nascent polypeptide chaperone (TF) (1):
- Spipo12G0028800

Protein modification > protein folding > peptidyl-prolyl isomerase (Parvulin) (3):
- Spipo4G0026500
- Spipo3G0021300
- Spipo16G0021900

Identifier: 18.13
Parent bin: Protein modification
Child terms with annotated genes: Protein modification > protein folding > protein folding catalyst (Cyclophilin) (15); Protein modification > protein folding > protein folding catalyst (FKBP) (19); Protein modification > protein folding > nascent polypeptide chaperone (TF) (1); Protein modification > protein folding > peptidyl-prolyl isomerase (Parvulin) (3)
